Organism: Thioflexithrix psekupsensis. Proteins placed by automatic annotation (unreviewed entries).

Sub-pathway: D-alanine from L-alanine
Step 1 of 1: alanine racemase (EC 5.1.1.1). Genes: TPSD3_13735 (A0A251X465)
  L-alanine = D-alanine [RHEA:20249]

Pathway: D-alanine biosynthesis (amino-acid biosynthesis) in Thioflexithrix psekupsensis.
